Dimethylallyl diphosphate biosynthesis in Mycolicibacterium flavescens

Class: Isoprenoid biosynthesis. Proteins placed by automatic annotation (unreviewed entries).

Sub-pathway: dimethylallyl diphosphate from (2E)-4-hydroxy-3-methylbutenyl diphosphate
Step 1 of 1: 4-hydroxy-3-methylbut-2-enyl diphosphate reductase (EC 1.17.7.4). Genes: ispH (BHQ18_21415, A0A1E3RDC4)
  dimethylallyl diphosphate + 2 oxidized [2Fe-2S]-[ferredoxin] + H2O = (2E)-4-hydroxy-3-methylbut-2-enyl diphosphate + 2 reduced [2Fe-2S]-[ferredoxin] + 2 H(+) [RHEA:24825]
  isopentenyl diphosphate + 2 oxidized [2Fe-2S]-[ferredoxin] + H2O = (2E)-4-hydroxy-3-methylbut-2-enyl diphosphate + 2 reduced [2Fe-2S]-[ferredoxin] + 2 H(+) [RHEA:24488]
